A KEGG organism pathway
Organism: Paracoccus aerodenitrificans (Prokaryotes > Bacteria > Alphaproteobacteria > Paracoccus)
The steps and any description are KEGG's general ones. This genome's genes are matched to them by orthology.

Reactions:
* L-Asparaginyl-tRNA(Asn) => L-Aspartyl-tRNA(Asn). L-Asparaginyl-tRNA(Asn) + L-Glutamate + Orthophosphate + ADP <=> L-Aspartyl-tRNA(Asn) + L-Glutamine + ATP + H2O (R04212, EC 6.3.5.6). Catalysed by aspartyl-tRNA(Asn)/glutamyl-tRNA(Gln) amidotransferase subunit A: gatA (PAE61_11045), PAE61_17260; aspartyl-tRNA(Asn)/glutamyl-tRNA(Gln) amidotransferase subunit B: gatB (PAE61_10880); aspartyl-tRNA(Asn)/glutamyl-tRNA(Gln) amidotransferase subunit C: gatC (PAE61_11050).
* Glutaminyl-tRNA => L-Glutamyl-tRNA(Gln). Glutaminyl-tRNA + L-Glutamate + Orthophosphate + ADP <=> L-Glutamyl-tRNA(Gln) + L-Glutamine + ATP + H2O (R03905, EC 6.3.5.7). Catalysed by aspartyl-tRNA(Asn)/glutamyl-tRNA(Gln) amidotransferase subunit A: gatA, PAE61_17260; aspartyl-tRNA(Asn)/glutamyl-tRNA(Gln) amidotransferase subunit B: gatB; aspartyl-tRNA(Asn)/glutamyl-tRNA(Gln) amidotransferase subunit C: gatC.
* L-Glutamate => L-Glutamyl-tRNA(Glu). tRNA(Glu) + L-Glutamate + ATP <=> L-Glutamyl-tRNA(Glu) + Diphosphate + AMP (R05578, EC 6.1.1.17). Catalysed by glutamyl-tRNA synthetase: gltX (PAE61_03130), gltX (PAE61_09585).

Other genes on the map:
* PAE61_02390: tRNA-Ala [K14218]
* PAE61_07460: tRNA-Ala [K14218]
* PAE61_14750: tRNA-Ala [K14218]
* PAE61_15185: tRNA-Ala [K14218]
* PAE61_03745: tRNA-Arg [K14219]
* PAE61_04200: tRNA-Arg [K14219]
* PAE61_05680: tRNA-Arg [K14219]
* PAE61_08660: tRNA-Arg [K14219]
* PAE61_06785: tRNA-Asn [K14220]
* PAE61_06510: tRNA-Asp [K14221]
* PAE61_06515: tRNA-Asp [K14221]
* PAE61_06550: tRNA-Cys [K14222]
* PAE61_09065: tRNA-Gln [K14223]
* PAE61_08670: tRNA-Glu [K14224]
* PAE61_02440: tRNA-Gly [K14225]
* PAE61_10695: tRNA-Gly [K14225]
* PAE61_12180: tRNA-Gly [K14225]
* PAE61_08745: tRNA-His [K14226]
* PAE61_14755: tRNA-Ile [K14227]
* PAE61_15190: tRNA-Ile [K14227]
* PAE61_01455: tRNA-Leu [K14228]
* PAE61_03005: tRNA-Leu [K14228]
* PAE61_08865: tRNA-Leu [K14228]
* PAE61_13280: tRNA-Leu [K14228]
* PAE61_13930: tRNA-Leu [K14228]
* PAE61_13825: tRNA-Lys [K14229]
* PAE61_03115: tRNA-Met [K14230]
* PAE61_10585: tRNA-Ile [K14230]
* PAE61_14735: tRNA-Met [K14230]
* PAE61_15170: tRNA-Met [K14230]
* PAE61_01640: tRNA-Phe [K14231]
* PAE61_02085: tRNA-Pro [K14232]
* PAE61_07520: tRNA-Pro [K14232]
* PAE61_11740: tRNA-Pro [K14232]
* PAE61_07415: tRNA-Ser [K14233]
* PAE61_09130: tRNA-Ser [K14233]
* PAE61_10095: tRNA-Ser [K14233]
* PAE61_14870: tRNA-Ser [K14233]
* PAE61_03530: tRNA-Thr [K14234]
* PAE61_10255: tRNA-Thr [K14234]
* PAE61_12775: tRNA-Thr [K14234]
* PAE61_12275: tRNA-Trp [K14235]
* PAE61_01360: tRNA-Tyr [K14236]
* PAE61_09100: tRNA-Val [K14237]
* PAE61_12210: tRNA-Val [K14237]
* PAE61_14850: tRNA-Val [K14237]
* PAE61_01290: tRNA-Sec [K14238]

This pathway is Aminoacyl-tRNA biosynthesis - Paracoccus aerodenitrificans.
KEGG pathway paez00970
Class: Genetic Information Processing > Translation
